# Steroid biosynthesis - Burkholderia ambifaria AMMD
KEGG pathway bam00100
Organism: Burkholderia ambifaria AMMD (Prokaryotes > Bacteria > Betaproteobacteria > Burkholderia)
Derived from the reference map by orthology, which does not show that the pathway is active here.
Class: Metabolism > Lipid metabolism

Reactions:
trans,trans-Farnesyl diphosphate => Presqualene diphosphate. 2 trans,trans-Farnesyl diphosphate <=> Diphosphate + Presqualene diphosphate (R00702, EC 2.5.1.21). Catalysed by farnesyl-diphosphate farnesyltransferase: Bamb_3686.
Presqualene diphosphate => Squalene. Presqualene diphosphate + NADPH + H+ <=> Diphosphate + Squalene + NADP+ (R02872, EC 2.5.1.21). Catalysed by farnesyl-diphosphate farnesyltransferase: Bamb_3686.
